Organism: Kribbella rubisoli. Proteins placed by automatic annotation (unreviewed entries).

Sub-pathway: pyridoxal 5'-phosphate from pyridoxine 5'-phosphate
Step 1 of 1: pyridoxal 5'-phosphate synthase (EC 1.4.3.5). Genes: pdxH (EV645_1471, A0A4Q7X815)
  pyridoxine 5'-phosphate + O2 = pyridoxal 5'-phosphate + H2O2 [RHEA:15149]
  pyridoxamine 5'-phosphate + O2 + H2O = pyridoxal 5'-phosphate + H2O2 + NH4(+) [RHEA:15817]

Pathway: pyridoxal 5'-phosphate salvage (cofactor metabolism) in Kribbella rubisoli.
